Virion - Hepatitis viruses - Cottoperca gobio
KEGG pathway cgob03272
Organism: Cottoperca gobio (Eukaryotes > Animals > Fishes > other Teleostei)
The steps and any description are KEGG's general ones. This genome's genes are matched to them by orthology.
Class: Genetic Information Processing > Information processing in viruses

Genes
115019994: dipeptidyl peptidase 4-like [K01278; EC 3.4.14.5]
fap (115026533): dipeptidyl peptidase 4-like [K01278; EC 3.4.14.5]
egfra (115022485): epidermal growth factor receptor-like [K04361; EC 2.7.10.1]
115005106: claudin-20-like [K06087]
115005107: claudin-20-like [K06087]
115005347: putative claudin-24 [K06087]
115006274: claudin-11-like [K06087]
115007387: claudin-19-like [K06087]
cldn18 (115007596): claudin-18 [K06087]
cldn19 (115008072): claudin-19 isoform X1 [K06087]
115012042: claudin-9-like [K06087]
cldni (115012351): claudin-4-like [K06087]
cldnk (115012702): claudin-4-like [K06087]
cldn5a (115013815): claudin-5 [K06087]
cldn26 (115013820): putative claudin-24 [K06087]
cldn35 (115015719): claudin-4-like [K06087]
115016955: claudin-23-like [K06087]
cldn34a (115017456): LOW QUALITY PROTEIN: claudin-34 [K06087]
115017560: claudin-3-like [K06087]
cldnf (115017615): claudin-4-like [K06087]
115017617: claudin-4-like [K06087]
115017618: claudin-4-like [K06087]
cldnj (115017619): claudin-4-like [K06087]
115017620: claudin-4-like [K06087]
cldna (115017621): claudin-4-like [K06087]
115017652: claudin-4-like [K06087]
115018128: claudin-3-like [K06087]
115018155: claudin-8-like [K06087]
115018156: claudin-8-like [K06087]
115018157: LOW QUALITY PROTEIN: claudin-17-like [K06087]
115018262: claudin-4-like [K06087]
115018628: claudin-like protein ZF-A89 [K06087]
115018705: claudin-4-like [K06087]
115018717: claudin-4-like [K06087]
115018718: claudin-like protein ZF-A89 [K06087]
115018719: claudin-4-like [K06087]
115018723: claudin-4-like [K06087]
115018760: claudin-4-like [K06087]
115018782: claudin-4-like [K06087]
115018875: claudin-4-like [K06087]
115018890: claudin-4-like [K06087]
cldn7b (115018967): claudin-7 [K06087]
115019275: claudin-3-like [K06087]
115019322: claudin-15-like [K06087]
cldn10d (115020654): claudin-10-like [K06087]
cldn12 (115020721): claudin-12 [K06087]
115021935: claudin-10-like [K06087]
cldn10e (115021941): claudin-10-like [K06087]
cldn10a (115021950): claudin-10-like [K06087]
cldn1 (115022811): claudin-1-like [K06087]
cldn15la (115022815): claudin-15-like [K06087]
cldn18 (115022883): claudin-18-like [K06087]
cldn7a (115023407): claudin-7-A [K06087]
cldn15a (115023759): claudin-15 [K06087]
115026173: claudin-10-like [K06087]
115026541: claudin-10-like [K06087]
115026567: claudin-10-like [K06087]
cldn14 (115026625): claudin-14 [K06087]
115026746: claudin-10-like [K06087]
cldn20 (115027110): claudin-20 [K06087]
cldn11a (115027901): claudin-11-like [K06087]
115007601: occludin [K06088]
oclnb (115013535): occludin [K06088]
oclna (115016531): occludin [K06088]
115022882: occludin [K06088]
cd9a (115009312): LOW QUALITY PROTEIN: CD9 antigen-like [K06460]
cd9r (115012045): CD9 antigen-like isoform X1 [K06460]
cd9b (115028509): CD9 antigen-like isoform X1 [K06460]
115024852: CD63 antigen-like [K06497]
cd81 (115009675): CD81 antigen [K06508]
lamp2 (115014395): lysosome-associated membrane glycoprotein 2 isoform X1 [K06528]
lamp1a (115024695): lysosome-associated membrane glycoprotein 1 [K06528]
lamp1b (115026701): lysosome-associated membrane glycoprotein 1-like [K06528]
epcam (115020120): epithelial cell adhesion molecule [K06737]
tsg101a (115009532): tumor susceptibility gene 101 protein [K12183]
115007901: charged multivesicular body protein 4b [K12194]
115009980: charged multivesicular body protein 4b-like isoform X1 [K12194]
115011265: LOW QUALITY PROTEIN: charged multivesicular body protein 4c-like [K12194]
115006567: vacuolar protein sorting-associated protein 4B-like [K12196]
vps4a (115009481): vacuolar protein sorting-associated protein 4A [K12196]
vps4b (115021986): vacuolar protein sorting-associated protein 4B isoform X1 [K12196]
chmp1a (115009978): charged multivesicular body protein 1a [K12197]
chmp1b (115018734): charged multivesicular body protein 1b [K12197]
pdcd6ip (115015778): programmed cell death 6-interacting protein isoform X1 [K12200]
ldlrb (115011422): low-density lipoprotein receptor-like isoform X1 [K12473]
ldlra (115012519): low-density lipoprotein receptor [K12473]
scarb1 (115016737): scavenger receptor class B member 1 isoform X1 [K13885]
slc10a1 (115003511): sodium\/bile acid cotransporter [K14341]
115027664: sodium\/bile acid cotransporter-like [K14341]
chmp7 (115013027): charged multivesicular body protein 7 [K15053]
ist1 (115006335): IST1 homolog isoform X1 [K19476]
tgoln2 (115013474): trans-Golgi network integral membrane protein 2 [K27870]
